L-phenylalanine degradation in Aquimarina aggregata

Class: Amino-acid degradation. Proteins placed by automatic annotation (unreviewed entries).

Other members. Genes: AWE51_20495 (A0A162FDT7)
